Glycine cleavage in Petroclostridium X23

Genome GCF_030013905.1 (Clostridia); 5 of 5 orthologous groups present.

- GcvP1, Glycine cleavage system protein P (pyridoxal-binding), N-terminal domain (COG0403; EC 1.4.4.2): QKW49_RS15085 (WP_282863503.1, 439 aa)
  N(6)-[(R)-lipoyl]-L-lysyl-[glycine-cleavage complex H protein] + glycine + H(+) = N(6)-[(R)-S(8)-aminomethyldihydrolipoyl]-L-lysyl-[glycine-cleavage complex H protein] + CO2
- GcvP2, Glycine cleavage system protein P (pyridoxal-binding), C-terminal domain (COG1003; EC 1.4.4.2): QKW49_RS15080 (WP_282863502.1, 475 aa)
  N(6)-[(R)-lipoyl]-L-lysyl-[glycine-cleavage complex H protein] + glycine + H(+) = N(6)-[(R)-S(8)-aminomethyldihydrolipoyl]-L-lysyl-[glycine-cleavage complex H protein] + CO2
- GcvT, Glycine cleavage system protein T (aminomethyltransferase) (COG0404; EC 2.1.2.10): QKW49_RS15095 (WP_282863505.1, 364 aa)
  N(6)-[(R)-S(8)-aminomethyldihydrolipoyl]-L-lysyl-[protein] + (6S)-5,6,7,8-tetrahydrofolate = N(6)-[(R)-dihydrolipoyl]-L-lysyl-[protein] + (6R)-5,10-methylene-5,6,7,8-tetrahydrofolate + NH4(+)
- GcvH, Glycine cleavage system protein H (lipoate-binding) (COG0509): QKW49_RS15090 (WP_282863504.1, 129 aa)
- Lpd, Dihydrolipoyl dehydrogenase (COG1249; EC 1.8.1.4): QKW49_RS08755 (WP_282867171.1, 651 aa), QKW49_RS09495 (WP_282867309.1, 667 aa), QKW49_RS12900 (WP_282867973.1, 454 aa), QKW49_RS14385 (WP_282863352.1, 455 aa), QKW49_RS14415 (WP_282863356.1, 464 aa), QKW49_RS15075 (WP_282863500.1, 468 aa)
  N(6)-[(R)-dihydrolipoyl]-L-lysyl-[protein] + NAD(+) = N(6)-[(R)-lipoyl]-L-lysyl-[protein] + NADH + H(+)
